Organism: Spirodela polyrhiza
Source: MapMan bin assignment (MapMan store resource 545)

Genes assigned to this bin (4):
spipo0g0034000, spipo20g0008300, spipo2g0031500, spipo7g0053500

MapMan bin: Multi-process regulation > phosphatidylinositol and inositol phosphate system > degradation > SAC phosphoinositide phosphatase activities > SAC-group-I phosphoinositide 3,5-phosphatase
Identifier: 27.6.2.6.1
Parent bin: Multi-process regulation > phosphatidylinositol and inositol phosphate system > degradation > SAC phosphoinositide phosphatase activities
